MapMan bin: Nucleotide metabolism > pyrimidines > catabolism
Species: Cucumis sativus L.
Database: MapMan bin assignment (PLAZA 5.0)
Identifier: 6.2.4
Parent bin: Nucleotide metabolism > pyrimidines
Child terms with annotated genes: Nucleotide metabolism > pyrimidines > catabolism > 5'-nucleotidase (1); Nucleotide metabolism > pyrimidines > catabolism > cytidine deaminase (1); Nucleotide metabolism > pyrimidines > catabolism > dihydropyrimidine dehydrogenase (PYD1) (1); Nucleotide metabolism > pyrimidines > catabolism > dihydopyrimidine aminohydrolase (PYD2) (1); Nucleotide metabolism > pyrimidines > catabolism > beta-ureidopropionase (PYD3) (1); Nucleotide metabolism > pyrimidines > catabolism > alanine aminotransferase (PYD4) (4); Nucleotide metabolism > pyrimidines > catabolism > pseudouridine catabolic pathway (2)

Nucleotide metabolism > pyrimidines > catabolism > 5'-nucleotidase (1):
- CsaV3_5G035170

Nucleotide metabolism > pyrimidines > catabolism > cytidine deaminase (1):
CsaV3_1G040320

Nucleotide metabolism > pyrimidines > catabolism > dihydropyrimidine dehydrogenase (PYD1) (1):
- CsaV3_1G007330

Nucleotide metabolism > pyrimidines > catabolism > dihydopyrimidine aminohydrolase (PYD2) (1):
- CsaV3_6G038890

Nucleotide metabolism > pyrimidines > catabolism > beta-ureidopropionase (PYD3) (1):
- CsaV3_7G006870

Nucleotide metabolism > pyrimidines > catabolism > alanine aminotransferase (PYD4) (4):
- CsaV3_4G004900
- CsaV3_UNG183400
- CsaV3_3G033240
- CsaV3_4G026970

Nucleotide metabolism > pyrimidines > catabolism > pseudouridine catabolic pathway (2):
CsaV3_1G043140, CsaV3_7G023300
